Mycobacteroides abscessus JHN_AB_0009_1
=======================================

Carbohydrate-active enzymes of this genome, by CAZy family (locus or protein name [GenBank protein]).
Taxonomy ID: 36809
Lineage: cellular organisms; Bacteria; Bacillati; Actinomycetota; Actinomycetes; Mycobacteriales; Mycobacteriaceae; Mycobacteroides
Glycoside Hydrolases (GH) in 24 proteins; GlycosylTransferases (GT) in 50 proteins; Carbohydrate Esterases (CE) in 16 proteins; Carbohydrate-Binding Modules (CBM) in 5 proteins

GH3 (1): E3G43_004287 [QOF30720.1]
GH6 (1): E3G43_004604 [QOF31037.1]
GH13 (2): E3G43_001479 [QOF27934.1]; E3G43_001373 [QOF27832.1]
GH15 (2): E3G43_000528 [QOF27000.1]; E3G43_001557 [QOF28010.1]
GH16 (2): E3G43_004567 [QOF31000.1]; E3G43_001651 [QOF28102.1]
GH27 (1): E3G43_004165 [QOF30599.1]
GH38 (1): E3G43_004089 [QOF30523.1]
GH57 (1): E3G43_003124 [QOF29564.1]
GH63 (1): E3G43_004662 [QOF31095.1]
GH76 (1): E3G43_004119 [QOF30553.1]
GH183 (2): E3G43_003294 [QOF29733.1]; E3G43_000331 [QOF26805.1]
GH184 (1): E3G43_000362 [QOF26836.1]
GHnc (6): E3G43_001274 [QOF27737.1]; E3G43_001512 [QOF27965.1]; E3G43_001070 [QOF27534.1]; E3G43_001416 [QOF27874.1]; E3G43_004608 [QOF31041.1]; E3G43_004626 [QOF31059.1]
GT1 (7): E3G43_004514 [QOF30947.1]; E3G43_004522 [QOF30955.1]; E3G43_002827 [QOF29269.1]; E3G43_003966 [QOF30400.1]; E3G43_003969 [QOF30403.1]; E3G43_004523 [QOF30956.1]; E3G43_003974 [QOF30408.1]
GT2 (9): E3G43_000455 [QOF26927.1]; E3G43_000836 [QOF27303.1]; E3G43_003669 [QOF30107.1]; E3G43_003452 [QOF29890.1]; E3G43_000172 [QOF26651.1]; E3G43_000204 [QOF26683.1]; E3G43_001951 [QOF28400.1]; E3G43_002263 [QOF28710.1]; E3G43_002260 (fragment) [QOF28707.1]
GT4 (12): E3G43_002638 [QOF29084.1]; E3G43_001787 [QOF28237.1]; E3G43_000925 [QOF27392.1]; E3G43_004305 [QOF30738.1]; E3G43_002259 [QOF28706.1]; E3G43_003126 [QOF29566.1]; E3G43_001260 [QOF27723.1]; E3G43_001926 [QOF28375.1]; E3G43_000921 [QOF27388.1]; E3G43_000926 [QOF27393.1]; E3G43_003920 [QOF30354.1]; E3G43_003794 [QOF30228.1]
GT9 (2): E3G43_002264 [QOF28711.1]; E3G43_002268 [QOF28715.1]
GT20 (1): E3G43_004007 [QOF30441.1]
GT28 (1): E3G43_001817 [QOF28267.1]
GT35 (2): E3G43_001665 [QOF28116.1]; E3G43_001374 [QOF27833.1]
GT39 (1): E3G43_001019 [QOF27484.1]
GT51 (2): E3G43_004643 [QOF31076.1]; E3G43_000395 [QOF26868.1]
GT53 (3): E3G43_000190 [QOF26669.1]; E3G43_000186 [QOF26665.1]; E3G43_000187 [QOF26666.1]
GT81 (1): E3G43_001255 [QOF27718.1]
GT85 (1): E3G43_000191 [QOF26670.1]
GT87 (4): E3G43_000098 [QOF26577.1]; E3G43_000267 [QOF26742.1]; E3G43_001796 [QOF28246.1]; E3G43_001214 [QOF27677.1]
GT89 (1): E3G43_000175 [QOF26654.1]
GT119 (2): E3G43_001816 [QOF28266.1]; E3G43_000038 [QOF26518.1]
GTnc (1): E3G43_002258 [QOF28705.1]
CE1 (4): E3G43_000178 [QOF26657.1]; E3G43_001493 [QOF27948.1]; E3G43_000176 [QOF26655.1]; E3G43_000177 [QOF26656.1]
CE4 (2): E3G43_002709 [QOF29151.1]; E3G43_001151 [QOF27614.1]
CE5 (6): E3G43_004234 [QOF30667.1]; E3G43_003648 [QOF30086.1]; E3G43_003604 [QOF30042.1]; E3G43_003035 [QOF29477.1]; E3G43_003601 [QOF30039.1]; E3G43_003603 [QOF30041.1]
CE9 (1): E3G43_000348 [QOF26822.1]
CE14 (3): E3G43_001225 [QOF27688.1]; E3G43_003878 [QOF30312.1]; E3G43_001115 [QOF27578.1]
CBM2 (1): E3G43_002300 [QOF28747.1]
CBM48+GH13 (2): E3G43_001372 [QOF27831.1]; E3G43_002437 [QOF28883.1]
CBM50 (1): E3G43_002115 [QOF28563.1]
CBM50+CBM50+CBM50 (1): E3G43_004631 [QOF31064.1]